# Protein homeostasis > ubiquitin-proteasome system > ubiquitin-fold protein conjugation > ubiquitin conjugation (ubiquitylation) > ubiquitin-ligase E3 activities > RING-domain E3 ligase activities > RING-H2-class ligase activities > BTL-subclass ligase

Organism: Coffea canephora
Source: MapMan bin assignment (PLAZA 5.0)

Genes assigned to this bin (7):
Cc00_g05130, Cc02_g07560, Cc02_g36170, Cc10_g01520, Cc01_g13220, Cc04_g08480, Cc01_g00280

Identifier: 19.2.2.1.4.3.3.2
Parent bin: Protein homeostasis > ubiquitin-proteasome system > ubiquitin-fold protein conjugation > ubiquitin conjugation (ubiquitylation) > ubiquitin-ligase E3 activities > RING-domain E3 ligase activities > RING-H2-class ligase activities
